AGORA2 Pseudomonas otitidis LNU E 001: Pentose phosphate pathway
Organism: Pseudomonas otitidis LNU E 001
20 reactions and 19 genes.
Reactions are grouped by the subsystem they have in other AGORA2 strains.

1. gluconate 2-dehydrogenase (acceptor), EC 1.1.99.3
   Flavin adenine dinucleotide oxidized + D-gluconate -> 2-Dehydro-D-gluconate + Flavin adenine dinucleotide reduced  (cytoplasm)
   Genes: CR65_RS0104360 or CR65_RS0104355 or CR65_RS0104365

2. Deoxyribokinase, EC 2.7.1.15
   ATP + 2-deoxy-D-ribose -> 2-deoxy-D-ribose 5-phosphate(2-) + ADP + proton  (cytoplasm)
   Genes: CR65_RS0101510

3. Sedoheptulose 1,7-bisphosphate D-glyceraldehyde-3-phosphate-lyase, EC 4.1.2.13
   Sedoheptulose 1,7-bisphosphate <-> Dihydroxyacetone phosphate + D-Erythrose 4-phosphate  (cytoplasm)
   Genes: CR65_RS0116000

4. Transaldolase, EC 2.2.1.2
   Glyceraldehyde 3-phosphate + Sedoheptulose 7-phosphate <-> D-Erythrose 4-phosphate + D-Fructose 6-phosphate  (cytoplasm)
   Genes: CR65_RS0103600

5. Transketolase, EC 2.2.1.1
   D-Erythrose 4-phosphate + D-xylulose 5-phosphate(2-) <-> D-Fructose 6-phosphate + Glyceraldehyde 3-phosphate  (cytoplasm)
   Genes: CR65_RS0115965

6. 2-dehydro-3-deoxy-D-gluconate-6-phosphate, EC 4.1.2.14
   2-Dehydro-3-deoxy-D-gluconate 6-phosphate <-> Glyceraldehyde 3-phosphate + Pyruvate  (cytoplasm)
   Genes: (CR65_RS0113130 or CR65_RS0113340) and (CR65_RS0113340 or CR65_RS0113130)

7. Transketolase, EC 2.2.1.1
   alpha-D-Ribose 5-phosphate + D-xylulose 5-phosphate(2-) <-> Glyceraldehyde 3-phosphate + Sedoheptulose 7-phosphate  (cytoplasm)
   Genes: CR65_RS0115965

8. beta-D-Glucose-6-phosphateNADP+ 1-oxoreductase, EC 1.1.1.49
   beta-D-glucose 6-phosphate + Nicotinamide adenine dinucleotide phosphate <-> 6-phospho-D-glucono-1,5-lactone + proton + Nicotinamide adenine dinucleotide phosphate - reduced  (cytoplasm)
   Genes: CR65_RS0110800 or CR65_RS0113120

9. 6-Phosphogluconolactonase, EC 3.1.1.31
   6-phospho-D-glucono-1,5-lactone + Water -> 6-Phospho-D-gluconate + proton  (cytoplasm)
   Genes: CR65_RS0113125

10. 6-phosphogluconate dehydratase, EC 4.2.1.12
   6-Phospho-D-gluconate -> 2-Dehydro-3-deoxy-D-gluconate 6-phosphate + Water  (cytoplasm)
   Genes: CR65_RS0108245

11. glucose 6-phosphate dehydrogenase
   D-Glucose 6-phosphate + Nicotinamide adenine dinucleotide phosphate -> 6-phospho-D-glucono-1,5-lactone + proton + Nicotinamide adenine dinucleotide phosphate - reduced  (cytoplasm)
   Genes: CR65_RS0113120 or CR65_RS0110800

12. Glucose dehydrogenase (ubiquinone-8 as acceptor), periplasmatic
   D-glucose [periplasm] + Water [periplasm] + Ubiquinone-8 [cytoplasm] -> D-gluconate [periplasm] + proton [periplasm] + Ubiquinol-8 [cytoplasm]

13. gluconokinase, EC 2.7.1.12
   ATP + D-gluconate -> 6-Phospho-D-gluconate + ADP + proton  (cytoplasm)
   Genes: CR65_RS0105255

14. Ribokinase, EC 2.7.1.15
   ATP + D-ribose -> ADP + proton + alpha-D-Ribose 5-phosphate  (cytoplasm)
   Genes: CR65_RS0101510

15. Phosphoribosylpyrophosphate Synthetase, EC 2.7.6.1
   ATP + alpha-D-Ribose 5-phosphate <-> AMP + proton + 5-Phospho-alpha-D-ribose 1-diphosphate  (cytoplasm)
   Genes: CR65_RS0118355

16. Ribose-5-Phosphate Isomerase, EC 5.3.1.6
   alpha-D-Ribose 5-phosphate <-> D-ribulose 5-phosphate(2-)  (cytoplasm)
   Genes: CR65_RS0114845

17. Ribulose 5-Phosphate 3-Epimerase, EC 5.1.3.1
   D-ribulose 5-phosphate(2-) <-> D-xylulose 5-phosphate(2-)  (cytoplasm)
   Genes: CR65_RS0116265

18. D-Xylulose 5-phosphate D-glyceraldehyde-3-phosphate-lyase, EC 4.1.2.22
   hydrogenphosphate + D-xylulose 5-phosphate(2-) -> Acetyl phosphate + Glyceraldehyde 3-phosphate + Water  (cytoplasm)
   Genes: CR65_RS0110390

19. L-ribulokinase (L-ribulose), EC 2.7.1.16
   ATP + L-Ribulose -> ADP + proton + L-Ribulose 5-phosphate  (cytoplasm)

20. Xylulokinase, EC 2.7.1.17
   ATP + D-xylulose -> ADP + proton + D-xylulose 5-phosphate(2-)  (cytoplasm)
   Genes: CR65_RS0105370